Pyruvate metabolism in Collinsella aerofaciens ERR2230087
Subsystem of AGORA2 Collinsella aerofaciens ERR2230087, a genome-scale metabolic model of Collinsella aerofaciens ERR2230087, version 2.01. It holds 16 reactions and 17 genes.

- Aminoacetaldehyde + H2O + NAD+ <=> Glycine + 2 H+ + NADH in the cytosol. aldehyde dehydrogenase (aminoacetaldehyde, nad[c]) (EC 1.2.1.3), encoded by ERR2230087.contigs.RAST.CDS.328 or ERR2230087.contigs.RAST.CDS.311.
- Acetaldehyde + CoA + NAD+ <=> Acetyl-CoA + H+ + NADH in the cytosol. acetaldehyde dehydrogenase (acetylating) (EC 1.2.1.10), encoded by ERR2230087.contigs.RAST.CDS.1933.
- Acetyl-CoA + Carboxybiotin-carboxyl-carrier protein => Holocarboxylase (biotin covalent bound to Lys residue of apoC) + Malonyl-CoA in the cytosol. Acetyl-CoA:carbon-dioxide ligase (ADP-forming) (EC 6.4.1.2), encoded by ERR2230087.contigs.RAST.CDS.876 and unknown gene.
- Acetyl-CoA + CO2 + Reduced ferredoxin <=> CoA + Oxidized ferredoxin + H+ + Pyruvate in the cytosol. Pyruvate-flavodoxin oxidoreductase (EC 1.2.7.-) (EC 1.2.7.1), encoded by ERR2230087.contigs.RAST.CDS.1929.
- D-lactate + NAD+ <=> H+ + NADH + Pyruvate in the cytosol. D-Lactate Dehydrogenase (EC 1.1.1.28), no gene assigned.
- CoA + Pyruvate => Acetyl-CoA + Formate in the cytosol. pyruvate formate lyase (EC 2.3.1.54), encoded by (ERR2230087.contigs.RAST.CDS.1048 or ERR2230087.contigs.RAST.CDS.1049) or ERR2230087.contigs.RAST.CDS.1042.
- Acetyl-CoA + phosphate <=> Acetyl phosphate + CoA in the cytosol. phosphotransacetylase (EC 2.3.1.8), encoded by ERR2230087.contigs.RAST.CDS.230.
- Acetate + ATP <=> Acetyl phosphate + ADP in the cytosol. acetate kinase (EC 2.7.2.1), encoded by ERR2230087.contigs.RAST.CDS.231 or ERR2230087.contigs.RAST.CDS.232.
- Acetyl phosphate + H2O => Acetate + H+ + phosphate in the cytosol. acylphosphatase (2) (EC 3.6.1.7), encoded by ERR2230087.contigs.RAST.CDS.754.
- Formate + H+ => CO2 + Hydrogen in the cytosol. Formate-hydrogen lyase (EC 1.2.1.2, 1.12.1.2), no gene assigned.
- D-Glyceraldehyde + H+ + NADH <=> Glycerol + NAD+ in the cytosol. alcohol dehydrogenase (glycerol) (EC 1.1.1.1), encoded by ERR2230087.contigs.RAST.CDS.1933 or ERR2230087.contigs.RAST.CDS.329.
- H2O + (R)-S-lactoylglutathionate(1-) => Reduced glutathione + H+ + D-lactate in the cytosol. Hydroxyacylglutathione Hydrolase (EC 3.1.2.6), encoded by ERR2230087.contigs.RAST.CDS.282.
- 2 Ferricytochrome c + L-lactate => 2 Ferrocytochrome C + 2 H+ + Pyruvate in the cytosol. L-Lactate dehydrogenase, irreversible, encoded by ERR2230087.contigs.RAST.CDS.117 or ERR2230087.contigs.RAST.CDS.262.
- L-lactate + Ubiquinone-8 => Pyruvate + Ubiquinol-8 in the cytosol. L-Lactate dehydrogenase (ubiquinone) (EC 1.1.2.3), encoded by ERR2230087.contigs.RAST.CDS.262 or ERR2230087.contigs.RAST.CDS.117.
- L-lactate + Menaquinone 8 => Menaquinol 8 + Pyruvate in the cytosol. L-Lactate dehydrogenase (menaquinone) (EC 1.1.2.3), encoded by ERR2230087.contigs.RAST.CDS.117 or ERR2230087.contigs.RAST.CDS.262.
- H+ + Oxaloacetate + phosphate <=> CO2 + H2O + Phosphoenolpyruvate in the cytosol. phosphoenolpyruvate carboxylase, reversible (EC 4.1.1.31), encoded by ERR2230087.contigs.RAST.CDS.502.